DNA replication in Sporosarcina luteola

Class: Genetic information processing. Proteins placed by automatic annotation (unreviewed entries).

Member: ribonucleoside-diphosphate reductase (EC 1.17.4.1). Genes: SLU01_14180 (A0A511Z6P3), SLU01_14160 (A0A511Z6P9)
  a 2'-deoxyribonucleoside 5'-diphosphate + [thioredoxin]-disulfide + H2O = a ribonucleoside 5'-diphosphate + [thioredoxin]-dithiol [RHEA:23252]
